Organism: Polymorphobacter multimanifer. Proteins placed by automatic annotation (unreviewed entries).

Sub-pathway: UDP-N-acetyl-alpha-D-glucosamine from N-acetyl-alpha-D-glucosamine 1-phosphate
Step 1 of 1: UDP-N-acetylglucosamine diphosphorylase (EC 2.7.7.23); glucosamine-1-phosphate N-acetyltransferase (EC 2.3.1.157). Genes: glmU (FHS79_002245, A0A841L6L3)
  N-acetyl-alpha-D-glucosamine 1-phosphate + UTP + H(+) = UDP-N-acetyl-alpha-D-glucosamine + diphosphate [RHEA:13509]
  alpha-D-glucosamine 1-phosphate + acetyl-CoA = N-acetyl-alpha-D-glucosamine 1-phosphate + CoA + H(+) [RHEA:13725]

Pathway: UDP-N-acetyl-alpha-D-glucosamine biosynthesis (nucleotide-sugar biosynthesis) in Polymorphobacter multimanifer.
